CMP-3-deoxy-D-manno-octulosonate biosynthesis in Halopseudomonas litoralis

Class: Nucleotide-sugar biosynthesis. Proteins placed by automatic annotation (unreviewed entries).

Sub-pathway: CMP-3-deoxy-D-manno-octulosonate from 3-deoxy-D-manno-octulosonate and CTP
Step 1 of 1: 3-deoxy-manno-octulosonate cytidylyltransferase (EC 2.7.7.38). Genes: kdsB (SAMN05216198_1820, A0A1H1RQY4)
  3-deoxy-alpha-D-manno-oct-2-ulosonate + CTP = CMP-3-deoxy-beta-D-manno-octulosonate + diphosphate [RHEA:23448]
